Phenylalanine metabolism - Neophocaena asiaeorientalis asiaeorientalis (Yangtze finless porpoise)
KEGG pathway nasi00360
Organism: Neophocaena asiaeorientalis asiaeorientalis (Yangtze finless porpoise) (Eukaryotes > Animals > Mammals > Artiodactyla)
Derived from the reference map by orthology, which does not show that the pathway is active here.
Class: Metabolism > Amino acid metabolism

[Reactions]
- Phenylacetyl-CoA => Phenylacetylglycine. Phenylacetyl-CoA + Glycine <=> Phenylacetylglycine + CoA (R05841, EC 2.3.1.192). Catalysed by glycine N-phenylacetyltransferase: 112402158.
- Phenylpyruvate <=> L-Phenylalanine. L-Phenylalanine + 2-Oxoglutarate <=> Phenylpyruvate + L-Glutamate (R00694, EC 2.6.1.1, 2.6.1.5). Catalysed by tyrosine aminotransferase: TAT (112393483); aspartate aminotransferase, cytoplasmic: GOT1L1 (112413238), GOT1 (112392995); aspartate aminotransferase, mitochondrial: GOT2 (112403206).
- Phenylpyruvate => 2-Hydroxyphenylacetate. Phenylpyruvate + Oxygen <=> 2-Hydroxyphenylacetate + CO2 (R01372, EC 1.13.11.27). Catalysed by 4-hydroxyphenylpyruvate dioxygenase: HPD (112408796).
- Phenylacetaldehyde <=> Phenylacetic acid. Phenylacetaldehyde + NAD+ + H2O <=> Phenylacetic acid + NADH + H+ (R02536, EC 1.2.1.5). Catalysed by aldehyde dehydrogenase (NAD(P)+): 112402439, ALDH3B2 (112402442), ALDH3A1 (112405017).
- Phenylacetaldehyde <=> Phenylacetic acid. Phenylacetaldehyde + NADP+ + H2O <=> Phenylacetic acid + NADPH + H+ (R02537, EC 1.2.1.5). Catalysed by aldehyde dehydrogenase (NAD(P)+): 112402439, ALDH3B2, ALDH3A1.
- Phenylpyruvate <=> 2-Hydroxy-3-phenylpropenoate (R01378, EC 5.3.2.1). Catalysed by phenylpyruvate tautomerase: MIF (112412222).
- L-Phenylalanine => Phenylpyruvate. L-Phenylalanine + H2O + Oxygen <=> Phenylpyruvate + Ammonia + Hydrogen peroxide (R00689, EC 1.4.3.2). Catalysed by L-amino-acid oxidase: 112399533, IL4I1 (112415583).
- L-Phenylalanine => Phenethylamine. L-Phenylalanine <=> Phenethylamine + CO2 (R00699, EC 4.1.1.28). Catalysed by aromatic-L-amino-acid/L-tryptophan decarboxylase: DDC (112412697).
- Phenethylamine <=> Phenylacetaldehyde. Phenethylamine + Oxygen + H2O <=> Phenylacetaldehyde + Ammonia + Hydrogen peroxide (R02613, EC 1.4.3.21, 1.4.3.4). Catalysed by monoamine oxidase: MAOB (112392469), MAOA (112392470); primary-amine oxidase: AOC2 (112398831), 112398893.
- L-Phenylalanine => L-Tyrosine. Tetrahydrobiopterin + L-Phenylalanine + Oxygen <=> Dihydrobiopterin + L-Tyrosine + H2O (R01795, EC 1.14.16.1). Catalysed by phenylalanine-4-hydroxylase: PAH (112391047).

[Compounds on the reference map, across all species]
Pyruvate; Acetyl-CoA; Succinate; L-Phenylalanine; L-Tyrosine; Acetaldehyde; Succinyl-CoA; Fumarate; Phenylpyruvate; trans-Cinnamate; Benzoyl-CoA; Phenylacetyl-CoA; 2-Hydroxy-2,4-pentadienoate; Phenylacetaldehyde; 4-Hydroxyphenylacetate; 3-(2-Hydroxyphenyl)propanoate; trans-2-Hydroxycinnamate; alpha-Oxo-benzeneacetic acid; 3-Oxoadipyl-CoA; D-Phenylalanine; 2-Phenylacetamide; 2-Hydroxy-3-phenylpropenoate; N-Acetyl-L-phenylalanine; 4-Hydroxy-2-oxopentanoate; 3-(2,3-Dihydroxyphenyl)propanoate; Phenylacetylglutamine; 2-Hydroxy-6-oxonona-2,4-diene-1,9-dioate; Phenethylamine; 3-Hydroxyphenylacetate; Phenylacetylglycine; Phenyllactate; Phenylpropanoate; 2-Hydroxyphenylacetate; Phenylethyl alcohol; 2,6-Dihydroxyphenylacetate; Phenylacetic acid; 3-(3-Hydroxyphenyl)propanoic acid; cis-3-(Carboxy-ethyl)-3,5-cyclo-hexadiene-1,2-diol; trans-3-Hydroxycinnamate; cis-3-(3-Carboxyethenyl)-3,5-cyclohexadiene-1,2-diol; trans-2,3-Dihydroxycinnamate; 2-Hydroxy-6-ketononatrienedioate; 5-Carboxy-2-pentenoyl-CoA; (3S)-3-Hydroxyadipyl-CoA; Phenylglyoxylyl-CoA; 3-Oxo-5,6-dehydrosuberyl-CoA; 3-Oxo-5,6-dehydrosuberyl-CoA semialdehyde; 2-Oxepin-2(3H)-ylideneacetyl-CoA; 2-(1,2-Epoxy-1,2-dihydrophenyl)acetyl-CoA

[Related pathways]
- Glycolysis / Gluconeogenesis; Citrate cycle (TCA cycle); Tyrosine metabolism; Phenylalanine, tyrosine and tryptophan biosynthesis
